Organism: Pontiella sulfatireligans. Proteins placed by automatic annotation (unreviewed entries).

Sub-pathway: UDP-alpha-D-glucuronate from UDP-alpha-D-glucose
Step 1 of 1: UDP-glucose 6-dehydrogenase (EC 1.1.1.22). Genes: rkpK (SCARR_03598, A0A6C2UQE2)
  UDP-alpha-D-glucose + 2 NAD(+) + H2O = UDP-alpha-D-glucuronate + 2 NADH + 3 H(+) [RHEA:23596]

Pathway: UDP-alpha-D-glucuronate biosynthesis (nucleotide-sugar biosynthesis) in Pontiella sulfatireligans.
